A KEGG organism pathway
Organism: Aptenodytes forsteri (emperor penguin) (Eukaryotes > Animals > Birds > other Neoaves)
Genes are placed on KEGG's reference pathway by orthology. The organism may not use every step.

Reaction sequence 1:
(1) Pyruvate + Thiamin diphosphate => 2-(alpha-Hydroxyethyl)thiamine diphosphate. Pyruvate + Thiamin diphosphate <=> 2-(alpha-Hydroxyethyl)thiamine diphosphate + CO2 (R00014, EC 1.2.4.1). Catalysed by pyruvate dehydrogenase E1 component subunit alpha: PDHA1 (103896984); pyruvate dehydrogenase E1 component subunit beta: PDHB (103903327).
(2) 2-(alpha-Hydroxyethyl)thiamine diphosphate + Enzyme N6-(lipoyl)lysine <=> [Dihydrolipoyllysine-residue acetyltransferase] S-acetyldihydrolipoyllysine + Thiamin diphosphate (R03270, EC 1.2.4.1). Catalysed by pyruvate dehydrogenase E1 component subunit alpha: PDHA1; pyruvate dehydrogenase E1 component subunit beta: PDHB.
(3) [Dihydrolipoyllysine-residue acetyltransferase] S-acetyldihydrolipoyllysine => Acetyl-CoA + Enzyme N6-(dihydrolipoyl)lysine. Acetyl-CoA + Enzyme N6-(dihydrolipoyl)lysine <=> CoA + [Dihydrolipoyllysine-residue acetyltransferase] S-acetyldihydrolipoyllysine (R02569, EC 2.3.1.12). Catalysed by pyruvate dehydrogenase E2 component (dihydrolipoyllysine-residue acetyltransferase): DLAT (103896000).
- Alternative to steps 1-3: Pyruvate => Acetyl-CoA. Pyruvate + CoA + NAD+ <=> Acetyl-CoA + CO2 + NADH + H+ (R00209, EC 1.2.1.104). Catalysed by pyruvate dehydrogenase E1 component subunit alpha: PDHA1; pyruvate dehydrogenase E1 component subunit beta: PDHB; dihydrolipoyl dehydrogenase: DLD (103907001); pyruvate dehydrogenase E2 component (dihydrolipoyllysine-residue acetyltransferase): DLAT.
(4) Enzyme N6-(dihydrolipoyl)lysine <=> Enzyme N6-(lipoyl)lysine. Enzyme N6-(dihydrolipoyl)lysine + NAD+ <=> Enzyme N6-(lipoyl)lysine + NADH + H+ (R07618, EC 1.8.1.4). Catalysed by dihydrolipoyl dehydrogenase: DLD.

Reaction sequence 2:
(1) Glycine + Lipoylprotein <=> [Protein]-S8-aminomethyldihydrolipoyllysine + CO2 (R03425, EC 1.4.4.2). Catalysed by glycine cleavage system P protein (glycine dehydrogenase): GLDC (103894810).
(2) [Protein]-S8-aminomethyldihydrolipoyllysine + Tetrahydrofolate <=> Dihydrolipoylprotein + 5,10-Methylenetetrahydrofolate + Ammonia (R04125, EC 2.1.2.10). Catalysed by glycine cleavage system T protein (aminomethyltransferase): AMT (103900465).
(3) Dihydrolipoylprotein <=> Lipoylprotein. Dihydrolipoylprotein + NAD+ <=> Lipoylprotein + NADH + H+ (R03815, EC 1.8.1.4). Catalysed by dihydrolipoyl dehydrogenase: DLD.
(4) From the substrate of step 2: Glycine + Tetrahydrofolate => Ammonia + 5,10-Methylenetetrahydrofolate. Glycine + Tetrahydrofolate + NAD+ <=> 5,10-Methylenetetrahydrofolate + Ammonia + CO2 + NADH + H+ (R01221, EC 1.4.1.27). Catalysed by glycine cleavage system P protein (glycine dehydrogenase): GLDC; dihydrolipoyl dehydrogenase: DLD; glycine cleavage system T protein (aminomethyltransferase): AMT; glycine cleavage system H protein: GCSH (103897344).

Reaction sequence 3 (genes listed for only part of it):
(1) Octanoyl-[acp] => [Lipoyl-carrier protein E2]-N6-octanoyl-L-lysine. Octanoyl-[acp] + Lipoyl-carrier protein E2 <=> [Lipoyl-carrier protein E2]-N6-octanoyl-L-lysine + Acyl-carrier protein (R12427, EC 2.3.1.181). Catalysed by lipoyltransferase 1: LIPT1 (103897112).
(2) [Lipoyl-carrier protein E2]-N6-octanoyl-L-lysine => Enzyme N6-(dihydrolipoyl)lysine. [Lipoyl-carrier protein E2]-N6-octanoyl-L-lysine + [Fe-S] cluster scaffold protein carrying a [4Fe-4S]2+ cluster + 2 S-Adenosyl-L-methionine + 2 Reduced [2Fe-2S] ferredoxin + 8 H+ <=> Enzyme N6-(dihydrolipoyl)lysine + [Fe-S] cluster scaffold protein + 2 Hydrogen sulfide + 4 Fe2+ + 2 L-Methionine + 2 5'-Deoxyadenosine + 2 Oxidized [2Fe-2S] ferredoxin (R12423, EC 2.8.1.8). Catalysed by lipoyl synthase: LIAS (103899657).
(3) From the substrate of step 1: Octanoyl-[acp] => [Glycine cleavage system H]-N6-octanoyl-L-lysine. Reaction R12428. No gene is listed for this step.
(4) [Glycine cleavage system H]-N6-octanoyl-L-lysine => Dihydrolipoylprotein. [Glycine cleavage system H]-N6-octanoyl-L-lysine + [Fe-S] cluster scaffold protein carrying a [4Fe-4S]2+ cluster + 2 S-Adenosyl-L-methionine + 2 Reduced [2Fe-2S] ferredoxin + 8 H+ <=> Dihydrolipoylprotein + [Fe-S] cluster scaffold protein + 2 Hydrogen sulfide + 4 Fe2+ + 2 L-Methionine + 2 5'-Deoxyadenosine + 2 Oxidized [2Fe-2S] ferredoxin (R12424, EC 2.8.1.8). Catalysed by lipoyl synthase: LIAS.

Further reactions:
- Dihydrolipoylprotein => Enzyme N6-(dihydrolipoyl)lysine. Dihydrolipoylprotein + Lipoyl-carrier protein E2 <=> Glycine cleavage system H + Enzyme N6-(dihydrolipoyl)lysine (R12432, EC 2.3.1.204). Catalysed by lipoyltransferase 1: LIPT1.
- Links Enzyme N6-(dihydrolipoyl)lysine + 2-Methylpropanoyl-CoA and [Dihydrolipoyllysine-residue (2-methylpropanoyl)transferase] S-(2-methylpropanoyl)dihydrolipoyllysine. 2-Methylpropanoyl-CoA + Enzyme N6-(dihydrolipoyl)lysine <=> CoA + [Dihydrolipoyllysine-residue (2-methylpropanoyl)transferase] S-(2-methylpropanoyl)dihydrolipoyllysine (R02662, EC 2.3.1.168). Catalysed by 2-oxoisovalerate dehydrogenase E2 component (dihydrolipoyl transacylase): DBT (103908148).
- Links Enzyme N6-(dihydrolipoyl)lysine + (S)-2-Methylbutanoyl-CoA and [Dihydrolipoyllysine-residue (2-methylpropanoyl)transferase] S-(2-methylbutanoyl)dihydrolipoyllysine. (S)-2-Methylbutanoyl-CoA + Enzyme N6-(dihydrolipoyl)lysine <=> CoA + [Dihydrolipoyllysine-residue (2-methylpropanoyl)transferase] S-(2-methylbutanoyl)dihydrolipoyllysine (R03174, EC 2.3.1.168). Catalysed by 2-oxoisovalerate dehydrogenase E2 component (dihydrolipoyl transacylase): DBT.
- Links Enzyme N6-(dihydrolipoyl)lysine + 3-Methylbutanoyl-CoA and [Dihydrolipoyllysine-residue (2-methylpropanoyl)transferase] S-(3-methylbutanoyl)dihydrolipoyllysine. 3-Methylbutanoyl-CoA + Enzyme N6-(dihydrolipoyl)lysine <=> CoA + [Dihydrolipoyllysine-residue (2-methylpropanoyl)transferase] S-(3-methylbutanoyl)dihydrolipoyllysine (R04097, EC 2.3.1.168). Catalysed by 2-oxoisovalerate dehydrogenase E2 component (dihydrolipoyl transacylase): DBT.
- 2-Oxoglutarate + Thiamin diphosphate => 3-Carboxy-1-hydroxypropyl-ThPP. 2-Oxoglutarate + Thiamin diphosphate <=> 3-Carboxy-1-hydroxypropyl-ThPP + CO2 (R00621, EC 1.2.4.2). Catalysed by 2-oxoglutarate dehydrogenase E1 component: OGDH (103893228), OGDHL (103901933).
- 3-Carboxy-1-hydroxypropyl-ThPP + Enzyme N6-(lipoyl)lysine <=> [Dihydrolipoyllysine-residue succinyltransferase] S-succinyldihydrolipoyllysine + Thiamin diphosphate (R03316, EC 1.2.4.2). Catalysed by 2-oxoglutarate dehydrogenase E1 component: OGDH, OGDHL.
- Links Thiamin diphosphate + 3-Methyl-2-oxobutanoic acid and 2-Methyl-1-hydroxypropyl-ThPP. 3-Methyl-2-oxobutanoic acid + Thiamin diphosphate <=> 2-Methyl-1-hydroxypropyl-ThPP + CO2 (R07599, EC 1.2.4.4). Catalysed by 2-oxoisovalerate dehydrogenase E1 component subunit beta: BCKDHB (103901787).
- Links 2-Methyl-1-hydroxypropyl-ThPP + Enzyme N6-(lipoyl)lysine and Thiamin diphosphate + [Dihydrolipoyllysine-residue (2-methylpropanoyl)transferase] S-(2-methylpropanoyl)dihydrolipoyllysine. 2-Methyl-1-hydroxypropyl-ThPP + Enzyme N6-(lipoyl)lysine <=> [Dihydrolipoyllysine-residue (2-methylpropanoyl)transferase] S-(2-methylpropanoyl)dihydrolipoyllysine + Thiamin diphosphate (R07600, EC 1.2.4.4). Catalysed by 2-oxoisovalerate dehydrogenase E1 component subunit beta: BCKDHB.
- Links Thiamin diphosphate + 4-Methyl-2-oxopentanoate and 3-Methyl-1-hydroxybutyl-ThPP. 4-Methyl-2-oxopentanoate + Thiamin diphosphate <=> 3-Methyl-1-hydroxybutyl-ThPP + CO2 (R07601, EC 1.2.4.4). Catalysed by 2-oxoisovalerate dehydrogenase E1 component subunit beta: BCKDHB.
- Links 3-Methyl-1-hydroxybutyl-ThPP + Enzyme N6-(lipoyl)lysine and Thiamin diphosphate + [Dihydrolipoyllysine-residue (2-methylpropanoyl)transferase] S-(3-methylbutanoyl)dihydrolipoyllysine. 3-Methyl-1-hydroxybutyl-ThPP + Enzyme N6-(lipoyl)lysine <=> [Dihydrolipoyllysine-residue (2-methylpropanoyl)transferase] S-(3-methylbutanoyl)dihydrolipoyllysine + Thiamin diphosphate (R07602, EC 1.2.4.4). Catalysed by 2-oxoisovalerate dehydrogenase E1 component subunit beta: BCKDHB.
- Links Thiamin diphosphate + (S)-3-Methyl-2-oxopentanoic acid and 2-Methyl-1-hydroxybutyl-ThPP. (S)-3-Methyl-2-oxopentanoic acid + Thiamin diphosphate <=> 2-Methyl-1-hydroxybutyl-ThPP + CO2 (R07603, EC 1.2.4.4). Catalysed by 2-oxoisovalerate dehydrogenase E1 component subunit beta: BCKDHB.
- Links 2-Methyl-1-hydroxybutyl-ThPP + Enzyme N6-(lipoyl)lysine and Thiamin diphosphate + [Dihydrolipoyllysine-residue (2-methylpropanoyl)transferase] S-(2-methylbutanoyl)dihydrolipoyllysine. 2-Methyl-1-hydroxybutyl-ThPP + Enzyme N6-(lipoyl)lysine <=> [Dihydrolipoyllysine-residue (2-methylpropanoyl)transferase] S-(2-methylbutanoyl)dihydrolipoyllysine + Thiamin diphosphate (R07604, EC 1.2.4.4). Catalysed by 2-oxoisovalerate dehydrogenase E1 component subunit beta: BCKDHB.
- Thiamin diphosphate + 2-Oxoadipate => 4-Carboxy-1-hydroxybutyryl-ThPP. 2-Oxoadipate + Thiamin diphosphate <=> 4-Carboxy-1-hydroxybutyryl-ThPP + CO2 (R13166, EC 1.2.4.-). Catalysed by 2-oxoadipate dehydrogenase E1 component: DHTKD1 (103904154).
- 4-Carboxy-1-hydroxybutyryl-ThPP + Enzyme N6-(lipoyl)lysine <=> [Dihydrolipoyllysine-residue succinyltransferase] S-glutaryldihydrolipoyllysine + Thiamin diphosphate (R13167, EC 1.2.4.-). Catalysed by 2-oxoadipate dehydrogenase E1 component: DHTKD1.
- [Dihydrolipoyllysine-residue succinyltransferase] S-glutaryldihydrolipoyllysine => Enzyme N6-(dihydrolipoyl)lysine + Glutaryl-CoA. Glutaryl-CoA + Enzyme N6-(dihydrolipoyl)lysine <=> CoA + [Dihydrolipoyllysine-residue succinyltransferase] S-glutaryldihydrolipoyllysine (R02571, EC 2.3.1.61). Catalysed by 2-oxoglutarate dehydrogenase E2 component (dihydrolipoamide succinyltransferase): DLST (103900116).
- [Dihydrolipoyllysine-residue succinyltransferase] S-succinyldihydrolipoyllysine => Succinyl-CoA + Enzyme N6-(dihydrolipoyl)lysine. Succinyl-CoA + Enzyme N6-(dihydrolipoyl)lysine <=> CoA + [Dihydrolipoyllysine-residue succinyltransferase] S-succinyldihydrolipoyllysine (R02570, EC 2.3.1.61). Catalysed by 2-oxoglutarate dehydrogenase E2 component (dihydrolipoamide succinyltransferase): DLST.
- Lipoyl-AMP => Enzyme N6-(lipoyl)lysine. Lipoyl-AMP + Lipoyl-carrier protein E2 <=> Enzyme N6-(lipoyl)lysine + AMP (R12450). Catalysed by lipoyltransferase 1: LIPT1.

Compounds on the reference map, across all species:
CO2; Ammonia; Pyruvate; Acetyl-CoA; 2-Oxoglutarate; Glycine; Thiamin diphosphate; Succinyl-CoA; Tetrahydrofolate; 3-Methyl-2-oxobutanoic acid; 5,10-Methylenetetrahydrofolate; 4-Methyl-2-oxopentanoate; 2-Oxoadipate; Glutaryl-CoA; 2-Methylpropanoyl-CoA; (S)-3-Methyl-2-oxopentanoic acid; [Protein]-S8-aminomethyldihydrolipoyllysine; Octanoyl-CoA; Lipoylprotein; Dihydrolipoate; 3-Methylbutanoyl-CoA; Dihydrolipoylprotein; 2-(alpha-Hydroxyethyl)thiamine diphosphate; 3-Carboxy-1-hydroxypropyl-ThPP; Octanoyl-[acp]; [Dihydrolipoyllysine-residue succinyltransferase] S-glutaryldihydrolipoyllysine; Octanoic acid; Enzyme N6-(lipoyl)lysine; Enzyme N6-(dihydrolipoyl)lysine; 3-Methyl-1-hydroxybutyl-ThPP; [Dihydrolipoyllysine-residue (2-methylpropanoyl)transferase] S-(3-methylbutanoyl)dihydrolipoyllysine; 2-Methyl-1-hydroxypropyl-ThPP; [Dihydrolipoyllysine-residue (2-methylpropanoyl)transferase] S-(2-methylpropanoyl)dihydrolipoyllysine; 2-Methyl-1-hydroxybutyl-ThPP; [Dihydrolipoyllysine-residue (2-methylpropanoyl)transferase] S-(2-methylbutanoyl)dihydrolipoyllysine; (S)-2-Methylbutanoyl-CoA; Lipoyl-AMP; (R)-Lipoate; [Dihydrolipoyllysine-residue succinyltransferase] S-succinyldihydrolipoyllysine; [Dihydrolipoyllysine-residue acetyltransferase] S-acetyldihydrolipoyllysine; [Glycine cleavage system H]-N6-octanoyl-L-lysine; [Lipoyl-carrier protein E2]-N6-octanoyl-L-lysine; Dihydrolipoyl-AMP; 4-Carboxy-1-hydroxybutyryl-ThPP

The pathway described above: Lipoic acid metabolism - Aptenodytes forsteri (emperor penguin)
KEGG pathway afor00785
Class: Metabolism > Metabolism of cofactors and vitamins

Modules complete in this genome:
- Glycine cleavage system (M00621)
- Pyruvate oxidation, pyruvate => acetyl-CoA (M00307)

Related pathways:
- Citrate cycle (TCA cycle); Fatty acid biosynthesis; Glycine, serine and threonine metabolism; Valine, leucine and isoleucine degradation; Lysine degradation; Pyruvate metabolism
